Peptidyl-diphthamide biosynthesis in Sarcoptes scabiei

Class: Protein modification. Proteins placed by automatic annotation (unreviewed entries).

Member: diphthine--ammonia ligase (EC 6.3.1.14). Genes: SSS_6901 (A0A132AHV3)
  diphthine-[translation elongation factor 2] + NH4(+) + ATP = diphthamide-[translation elongation factor 2] + AMP + diphosphate + H(+) [RHEA:19753]
Member: 2-(3-amino-3-carboxypropyl)histidine synthase (EC 2.5.1.108). Genes: SSS_4359 (A0A132A710), SSS_4376 (A0A834VGD6)
  L-histidyl-[translation elongation factor 2] + S-adenosyl-L-methionine = 2-[(3S)-amino-3-carboxypropyl]-L-histidyl-[translation elongation factor 2] + S-methyl-5'-thioadenosine + H(+) [RHEA:36783]
Member: diphthine methyl ester synthase (EC 2.1.1.314). Genes: SSS_8654 (A0A834VBI3)
  2-[(3S)-amino-3-carboxypropyl]-L-histidyl-[translation elongation factor 2] + 4 S-adenosyl-L-methionine = diphthine methyl ester-[translation elongation factor 2] + 4 S-adenosyl-L-homocysteine + 3 H(+) [RHEA:42652]
